One subsystem of cokagem C.okamuranus carotenoid curated, a genome-scale metabolic model of Cladosiphon okamuranus: 4 reactions and 29 genes.

1. phosphatidylinositol synthase
   myo-inositol + a CDP-diacylglycerol -> CMP + H+ + a 1-phosphatidyl-1D-myo-inositol  (cytosol)
   Genes: (g3795.t1) or (g16772.t1)

2. phosphatidylinositol 4-kinase
   ATP + a 1-phosphatidyl-1D-myo-inositol -> H+ + a 1-phosphatidyl-1D-myo-inositol 4-phosphate + ADP  (cytosol)
   Genes: (g4225.t1) or (g12356.t1) or (g14400.t1) or (g13869.t1) or (g4227.t1) or (g7362.t1) or (g7362.t2) or (g3660.t1) or (g3661.t1)

3. phosphatidylinositol 4 phosphate 5 kinase
   a 1-phosphatidyl-1D-myo-inositol 4-phosphate + ATP -> a 1-phosphatidyl-1D-myo-inositol 4,5-bisphosphate + ADP + H+  (cytosol)
   Genes: (g3881.t1) or (g16863.t1) or (g11257.t1) or (g11375.t1) or (g7119.t1) or (g17730.t1) or (g11168.t1) or (g15169.t1) or (g6888.t1) or (g13126.t1) or (g10617.t1) or (g6787.t1) or (g10883.t1) or (g6787.t2) or (g9555.t1) or (g11864.t1) or (g15019.t1)

4. phosphatidylinositol 4,5-bisphosphate lipase C
   a 1-phosphatidyl-1D-myo-inositol 4,5-bisphosphate + H2O -> a 1,2-diacyl-sn-glycerol + H+ + D-myo-inositol (1,4,5)-trisphosphate  (cytosol)
   Genes: g5060.t1

Subsystem: D-myo-inositol (1,4,5)-trisphosphate biosynthesis